Protoheme biosynthesis in Chryseobacterium lacus

Class: Porphyrin-containing compound metabolism. Proteins placed by automatic annotation (unreviewed entries).

Sub-pathway: protoheme from protoporphyrin-IX
Step 1 of 1: protoporphyrin ferrochelatase (EC 4.98.1.1); coproporphyrin ferrochelatase (EC 4.99.1.9). Genes: hemH (DQ356_02260, A0A368N2M3)
  heme b + 2 H(+) = protoporphyrin IX + Fe(2+) [RHEA:22584]
  Fe-coproporphyrin III + 2 H(+) = coproporphyrin III + Fe(2+) [RHEA:49572]
